Organism: Caldicoprobacter faecalis. Proteins placed by automatic annotation (unreviewed entries).

Sub-pathway: AMP from IMP
Step 1 of 2: adenylosuccinate synthase (EC 6.3.4.4). Genes: purA (SAMN05444406_1224, A0A1I5X4T2)
  IMP + L-aspartate + GTP = N(6)-(1,2-dicarboxyethyl)-AMP + GDP + phosphate + 2 H(+) [RHEA:15753]
Step 2 of 2: adenylosuccinate lyase (EC 4.3.2.2). Genes: SAMN05444406_101101 (A0A1I5RSD3)
  N(6)-(1,2-dicarboxyethyl)-AMP = fumarate + AMP [RHEA:16853]
  (2S)-2-[5-amino-1-(5-phospho-beta-D-ribosyl)imidazole-4-carboxamido]succinate = 5-amino-1-(5-phospho-beta-D-ribosyl)imidazole-4-carboxamide + fumarate [RHEA:23920]

Pathway: AMP biosynthesis via de novo pathway (purine metabolism) in Caldicoprobacter faecalis.
